One subsystem of EMBL GEMs Desulforegula conservatrix Mb1Pa, a genome-scale metabolic model of Desulforegula conservatrix Mb1Pa: 27 reactions and 21 genes.
The model file names no subsystems; reactions are grouped by the subsystem or pathway that their identifiers have in BiGG, VMH, KEGG or MetaCyc, so a group may be only a fragment of its pathway.

1. Acetylornithine deacetylase, EC 3.5.1.16
   N2-Acetyl-L-ornithine + H2O => Acetate + Ornithine  (cytosol)

2. Ornithine carbamoyltransferase, EC 2.1.3.3
   Carbamoyl phosphate + Ornithine <=> L-Citrulline + H+ + Phosphate  (cytosol)
   Genes: WP_027359647.1

3. Argininosuccinate synthase, EC 6.3.4.5
   L-Aspartate + ATP + L-Citrulline => AMP + N(omega)-(L-Arginino)succinate + H+ + Diphosphate  (cytosol)
   Genes: WP_035277222.1

4. Argininosuccinate lyase, EC 4.3.2.1
   N(omega)-(L-Arginino)succinate <=> L-Arginine + Fumarate  (cytosol)
   Genes: WP_027359650.1

5. Arginine decarboxylase, EC 4.1.1.19
   L-Arginine + H+ => Agmatine + CO2  (cytosol)
   Genes: WP_027357927.1

6. Agmatinase, EC 3.5.3.11
   Agmatine + H2O => Putrescine + Urea  (cytosol)
   Genes: WP_084156136.1

7. Putrescine Transaminase, EC 2.6.1.82
   2-Oxoglutarate + Putrescine => 4-Aminobutanal + L-Glutamate  (cytosol)

8. Aminobutyraldehyde dehydrogenase, EC 1.2.1.3
   4-Aminobutanal + H2O + NAD+ => 4-Aminobutanoate + 2 H+ + NADH  (cytosol)
   Genes: WP_027358318.1

9. 4-aminobutyrate transaminase, EC 2.6.1.19
   4-Aminobutanoate + 2-Oxoglutarate => L-Glutamate + Succinic semialdehyde  (cytosol)
   Genes: WP_027359632.1

10. N-acetylglutamate synthase, EC 2.3.1.1
   Acetyl-CoA + L-Glutamate => N-Acetyl-L-glutamate + CoA + H+  (cytosol)
   Genes: WP_027357774.1 or WP_051283970.1

11. Acetylglutamate kinase, EC 2.7.2.8
   N-Acetyl-L-glutamate + ATP => N-Acetyl-L-glutamyl 5-phosphate + ADP  (cytosol)
   Genes: WP_027359645.1

12. N-acetyl-g-glutamyl-phosphate reductase, EC 1.2.1.38
   N-Acetyl-L-glutamate 5-semialdehyde + NADP+ + Phosphate <=> N-Acetyl-L-glutamyl 5-phosphate + H+ + NADPH  (cytosol)
   Genes: WP_027359025.1

13. Acetylornithine transaminase, EC 2.6.1.11
   N2-Acetyl-L-ornithine + 2-Oxoglutarate <=> N-Acetyl-L-glutamate 5-semialdehyde + L-Glutamate  (cytosol)
   Genes: WP_027359646.1

14. Glutamate 5-kinase, EC 2.7.2.11
   ATP + L-Glutamate => ADP + L-Glutamate 5-phosphate  (cytosol)
   Genes: WP_027358955.1

15. Glutamate-5-semialdehyde dehydrogenase, EC 1.2.1.41
   L-Glutamate 5-phosphate + H+ + NADPH => L-Glutamate 5-semialdehyde + NADP+ + Phosphate  (cytosol)
   Genes: WP_027358953.1

16. L-glutamate 5-semialdehyde dehydratase (spontaneous)
   L-Glutamate 5-semialdehyde => 1-Pyrroline-5-carboxylate + H+ + H2O  (cytosol)
   Genes: none (spontaneous)

17. Pyrroline-5-carboxylate reductase, EC 1.5.1.2
   1-Pyrroline-5-carboxylate + 2 H+ + NADPH => NADP+ + L-Proline  (cytosol)
   Genes: WP_027359742.1

18. Pyrroline-5-carboxylate reductase(nadh), EC 1.5.99.8
   1-Pyrroline-5-carboxylate + 2 H+ + NADH => NAD+ + L-Proline  (cytosol)
   Genes: WP_027359742.1

19. Succinate-semialdehyde dehydrogenase (NAD), EC 1.2.1.24
   H2O + NAD+ + Succinic semialdehyde => 2 H+ + NADH + Succinate  (cytosol)
   Genes: WP_084156213.1

20. Succinate-semialdehyde dehydrogenase (NADP), EC 1.2.1.79
   H2O + NADP+ + Succinic semialdehyde => 2 H+ + NADPH + Succinate  (cytosol)
   Genes: WP_084156213.1

21. Spermidine synthase, EC 2.5.1.16
   S-Adenosylmethioninamine + Putrescine => 5-Methylthioadenosine + H+ + Spermidine  (cytosol)
   Genes: WP_027358786.1 or WP_051284176.1

22. 5  methylthioadenosine phosphorylase, EC 2.4.2.28
   5-Methylthioadenosine + Phosphate => Adenine + 5-Methylthio-5-deoxy-D-ribose 1-phosphate  (cytosol)

23. 5-methylthioribose-1-phosphate isomerase, EC 5.3.1.23
   5-Methylthio-5-deoxy-D-ribose 1-phosphate <=> 5-Methylthio-5-deoxy-D-ribulose 1-phosphate  (cytosol)
   Genes: WP_027360433.1

24. 5-Methylthio-5-deoxy-D-ribulose 1-phosphate dehydratase, EC 4.2.1.109
   5-Methylthio-5-deoxy-D-ribulose 1-phosphate => H2O + 2,3-diketo-5-methylthio-1-phosphopentane  (cytosol)

25. 2,3-diketo-5-methylthio-1-phosphopentane degradation reaction
   3 H2O + 2 NAD+ + 2,3-diketo-5-methylthio-1-phosphopentane => Formate + 4 H+ + 2 NADH + Phosphate + 2-keto-4-methylthiobutyrate  (cytosol)

26. Adenosylmethionine decarboxylase, EC 4.1.1.50
   S-Adenosyl-L-methionine + H+ => S-Adenosylmethioninamine + CO2  (cytosol)

27. Carbamoyl-phosphate synthase (glutamine-hydrolysing), EC 6.3.5.5
   2 ATP + L-Glutamine + H2O + Bicarbonate => 2 ADP + Carbamoyl phosphate + L-Glutamate + 2 H+ + Phosphate  (cytosol)
   Genes: WP_027359112.1 or (WP_027359112.1 and WP_027359113.1)

Genes: WP_027359632.1, WP_027358318.1, WP_027359645.1, WP_027357774.1, WP_051283970.1, WP_027359646.1, WP_084156136.1, WP_027359025.1, WP_027357927.1, WP_027359650.1, WP_035277222.1, WP_027359112.1, WP_027359113.1, WP_027358953.1, WP_027358955.1, WP_027360433.1, WP_027359647.1, WP_027359742.1, WP_027358786.1, WP_051284176.1, WP_084156213.1

Subsystem: Arginine and proline metabolism